Biotin biosynthesis in Tritonibacter litoralis

Class: Cofactor biosynthesis. Proteins placed by automatic annotation (unreviewed entries).

Sub-pathway: 7,8-diaminononanoate from 8-amino-7-oxononanoate (SAM route)
Step 1 of 1: adenosylmethionine--8-amino-7-oxononanoate transaminase (EC 2.6.1.62). Genes: bioA (GFB49_13725, A0A843YJW3)
  (8S)-8-amino-7-oxononanoate + S-adenosyl-L-methionine = S-adenosyl-4-methylsulfanyl-2-oxobutanoate + (7R,8S)-7,8-diammoniononanoate [RHEA:16861]

Sub-pathway: biotin from 7,8-diaminononanoate
Step 1 of 2: dethiobiotin synthase (EC 6.3.3.3). Genes: bioD (GFB49_13720, A0A843YJT7)
  (7R,8S)-7,8-diammoniononanoate + CO2 + ATP = (4R,5S)-dethiobiotin + ADP + phosphate + 3 H(+) [RHEA:15805]
  (7R,8S)-8-amino-7-(carboxyamino)nonanoate + ATP = (4R,5S)-dethiobiotin + ADP + phosphate + H(+) [RHEA:63684]
Step 2 of 2: biotin synthase (EC 2.8.1.6). Genes: bioB (GFB49_13710, A0A843YDQ6)
  (4R,5S)-dethiobiotin + (sulfur carrier)-SH + 2 reduced [2Fe-2S]-[ferredoxin] + 2 S-adenosyl-L-methionine = (sulfur carrier)-H + biotin + 2 5'-deoxyadenosine + 2 L-methionine + 2 oxidized [2Fe-2S]-[ferredoxin] [RHEA:22060]

Not placed at a step:
Member: malonyl-[acyl-carrier protein] O-methyltransferase (EC 2.1.1.197). Genes: bioC (GFB49_13735, A0A843YIN4)
  malonyl-[ACP] + S-adenosyl-L-methionine = malonyl-[ACP] methyl ester + S-adenosyl-L-homocysteine [RHEA:17105]
